A KEGG organism pathway
Organism: Thermus parvatiensis (Prokaryotes > Bacteria > Deinococcota > Thermus)
Genes are placed on KEGG's reference pathway by orthology. The organism may not use every step.

[Genes]
AV541_05660: transporter [K12340]
AV541_07220: preprotein translocase subunit SecD [K12257]
AV541_00165: preprotein translocase subunit SecE [K03073]
AV541_01825: preprotein translocase subunit SecG [K03075]
AV541_02405: preprotein translocase subunit SecY [K03076]
AV541_08525: cell division protein FtsY [K03110]
AV541_05570: signal recognition particle [K03106; EC 3.6.5.4]
AV541_07490: preprotein translocase [K03116]
AV541_08750: preprotein translocase subunit TatC [K03118]

The pathway described above: Bacterial secretion system - Thermus parvatiensis
KEGG pathway tpar03070
Class: Environmental Information Processing > Membrane transport
